# Taurine and hypotaurine metabolism - Sulfuricaulis limicola
KEGG pathway slim00430
Organism: Sulfuricaulis limicola (Prokaryotes > Bacteria > other Gammaproteobacteria > Sulfuricaulis)
The steps and any description are KEGG's general ones. This genome's genes are matched to them by orthology.
Class: Metabolism > Metabolism of other amino acids

Reactions
- Acetyl phosphate <=> Acetate. ATP + Acetate <=> ADP + Acetyl phosphate (R00315, EC 2.7.2.1). Catalysed by acetate kinase: SCL_0982.
- Taurine => 5-L-Glutamyl-taurine. (5-L-Glutamyl)-peptide + Taurine <=> Peptide + 5-L-Glutamyl-taurine (R01687, EC 2.3.2.2). Catalysed by gamma-glutamyltranspeptidase / glutathione hydrolase: SCL_0627, SCL_0833.
- L-Alanine <=> Pyruvate. L-Alanine + NAD+ + H2O <=> Pyruvate + Ammonia + NADH + H+ (R00396, EC 1.4.1.1). Catalysed by alanine dehydrogenase: SCL_1247.
